L-proline degradation into L-glutamate in Salipaludibacillus aurantiacus

Class: Amino-acid degradation. Proteins placed by automatic annotation (unreviewed entries).

Sub-pathway: L-glutamate from L-proline
Step 1 of 2: proline dehydrogenase (EC 1.5.5.2). Genes: SAMN05518684_11938 (A0A1H9WRK8)
  L-proline + a quinone = (S)-1-pyrroline-5-carboxylate + a quinol + H(+) [RHEA:23784]
Step 2 of 2: L-glutamate gamma-semialdehyde dehydrogenase (EC 1.2.1.88). Genes: rocA (SAMN05518684_11940, A0A1H9WRA0)
  L-glutamate 5-semialdehyde + NAD(+) + H2O = L-glutamate + NADH + 2 H(+) [RHEA:30235]
